Lelliottia_amnigena_S10_bc10__testmultiplegenomes_RAST_fbamodel_SEED_model (TheMEMOLab/SalmonMicrobialGenomeAtlas_SMGA): Valine, leucine and isoleucine degradation
Organism: Lelliottia amnigena
7 reactions and 9 genes.
The model file names no subsystems; reactions are grouped by the subsystem or pathway that their identifiers have in BiGG, VMH, KEGG or MetaCyc, so a group may be only a fragment of its pathway.

- NAD + 2-methyl-3-hydroxy-butyryl-CoA ⇌ NADH + H+ + 2-Methylacetoacetyl-CoA in the cytosol_0. (2S,3S)-3-hydroxy-2-methylbutanoyl-CoA:NAD+ oxidoreductase (EC 1.1.1.178, 1.1.1.35), encoded by Lelliottia_amnigena_S10_bc10__testmultiplegenomes.RAST.CDS.1222 or Lelliottia_amnigena_S10_bc10__testmultiplegenomes.RAST.CDS.1224 or Lelliottia_amnigena_S10_bc10__testmultiplegenomes.RAST.CDS.2580 or Lelliottia_amnigena_S10_bc10__testmultiplegenomes.RAST.CDS.1221 or Lelliottia_amnigena_S10_bc10__testmultiplegenomes.RAST.CDS.1223.
- Acetyl-CoA + Propionyl-CoA ⇌ CoA + 2-Methylacetoacetyl-CoA in the cytosol_0. acetyl CoA propanoyl CoA 2 C acetyltransferase (EC 2.3.1.16, 2.3.1.9), encoded by Lelliottia_amnigena_S10_bc10__testmultiplegenomes.RAST.CDS.1226 or Lelliottia_amnigena_S10_bc10__testmultiplegenomes.RAST.CDS.1225 or Lelliottia_amnigena_S10_bc10__testmultiplegenomes.RAST.CDS.2581.
- 2-Oxoglutarate + L-Isoleucine ⇌ L-Glutamate + 3MOP in the cytosol_0. L-Isoleucine:2-oxoglutarate aminotransferase (EC 2.6.1.42), encoded by Lelliottia_amnigena_S10_bc10__testmultiplegenomes.RAST.CDS.2662.
- 2-Oxoglutarate + L-Valine ⇌ L-Glutamate + 3-Methyl-2-oxobutanoate in the cytosol_0. L-Valine:2-oxoglutarate aminotransferase (EC 2.6.1.42, 2.6.1.6), encoded by Lelliottia_amnigena_S10_bc10__testmultiplegenomes.RAST.CDS.2662.
- 2-Oxoglutarate + L-Leucine ⇌ L-Glutamate + 4MOP in the cytosol_0. L-Leucine:2-oxoglutarate aminotransferase (EC 2.6.1.42, 2.6.1.6, 2.6.1.67), encoded by Lelliottia_amnigena_S10_bc10__testmultiplegenomes.RAST.CDS.2662.
- H2O + Methacrylyl-CoA ⇌ (S)-3-Hydroxyisobutyryl-CoA in the cytosol_0. (S)-3-Hydroxyisobutyryl-CoA hydro-lyase (EC 4.2.1.17), encoded by Lelliottia_amnigena_S10_bc10__testmultiplegenomes.RAST.CDS.1223 or Lelliottia_amnigena_S10_bc10__testmultiplegenomes.RAST.CDS.1221 or Lelliottia_amnigena_S10_bc10__testmultiplegenomes.RAST.CDS.2580 or Lelliottia_amnigena_S10_bc10__testmultiplegenomes.RAST.CDS.1222 or Lelliottia_amnigena_S10_bc10__testmultiplegenomes.RAST.CDS.1224.
- 2-methyl-3-hydroxy-butyryl-CoA ⇌ H2O + Tiglyl-CoA in the cytosol_0. (2S,3S)-3-Hydroxy-2-methylbutanoyl-CoA hydro-liase (EC 4.2.1.17), encoded by Lelliottia_amnigena_S10_bc10__testmultiplegenomes.RAST.CDS.1221 or Lelliottia_amnigena_S10_bc10__testmultiplegenomes.RAST.CDS.2580 or Lelliottia_amnigena_S10_bc10__testmultiplegenomes.RAST.CDS.1223 or Lelliottia_amnigena_S10_bc10__testmultiplegenomes.RAST.CDS.1222 or Lelliottia_amnigena_S10_bc10__testmultiplegenomes.RAST.CDS.1224.